Organism: Arabidopsis thaliana
Source: MapMan bin assignment (MapMan store resource 532)

Genes assigned to this bin (2):
- SAE1A (SUMO-activating enzyme 1A)
- SAE1B

MapMan bin: Protein homeostasis > ubiquitin-proteasome system > ubiquitin-fold protein conjugation > SUMO conjugation (sumoylation) > SUMO activating E1 heterodimer > small component SAE1
Identifier: 19.2.2.2.2.1
Parent bin: Protein homeostasis > ubiquitin-proteasome system > ubiquitin-fold protein conjugation > SUMO conjugation (sumoylation) > SUMO activating E1 heterodimer
